Menaquinone biosynthesis in Candidatus Francisella endociliophora

Class: Quinol/quinone metabolism. Proteins placed by automatic annotation (unreviewed entries).

Sub-pathway: menaquinol from 1,4-dihydroxy-2-naphthoate
Step 2 of 2: demethylmenaquinone methyltransferase (EC 2.1.1.163); 2-methoxy-6-polyprenyl-1,4-benzoquinol methylase (EC 2.1.1.201). Genes: ubiE (LO80_04220, A0A097ENV9)
  a 2-demethylmenaquinol + S-adenosyl-L-methionine = a menaquinol + S-adenosyl-L-homocysteine + H(+) [RHEA:42640]
  a 2-methoxy-6-(all-trans-polyprenyl)benzene-1,4-diol + S-adenosyl-L-methionine = a 5-methoxy-2-methyl-3-(all-trans-polyprenyl)benzene-1,4-diol + S-adenosyl-L-homocysteine + H(+) [RHEA:28286]
